1296.67 (emmamglass/ProbioticsAndWomensHealth): Ascorbate and aldarate metabolism
Organism: Mammaliicoccus sciuri
5 reactions and 18 genes.
The model file names no subsystems; reactions are grouped by the subsystem or pathway that their identifiers have in BiGG, VMH, KEGG or MetaCyc, so a group may be only a fragment of its pathway.
Identifiers like ocn:CUC15_17000 are KEGG genes, often of other species, which seem to stand in for this genome's matching genes.

reaction | equation | compartment | EC | gene rule | PMID
rxn07486 | L-Ascorbate + Protein N-pros-phosphohistidine <=> L-Ascorbate 6-phosphate + Protein histidine | cytosol | 2.7.1.69 | ocn:CUC15_17000 or sscu:CEP64_10720 or spsy:AZE41_09665 or sscu:CEP64_01130 or pih:UB51_09680 or sscu:CEP64_10725 or bcir:C2I06_15950 or dpm:FNV33_02195 or sscu:CEP64_10730 or sscu:CEP64_01135 or stb:SGPB_1907 | -
L-ascorbate 6-phosphate lactonase | H2O + L-Ascorbate 6-phosphate <=> 3-keto-L-gulonate-6-phosphate | cytosol | 3.1.1.- | aar:Acear_0951 | -
D-Glucuronolactone:NAD+ oxidoreductase | Glucurone + 2 H2O + NAD <=> D-Glucarate + NADH + 3 H+ | cytosol | 1.2.1.3 | sscu:CEP64_02765 or sscu:CEP64_01055 or sscu:CEP64_03375 or sld:T261_0279 | -
L-Galactose:Nad+ 1-Oxidoreductase | L-Galactose + NAD <=> L-Galactono-1,4-lactone + NADH + H+ | cytosol | 1.1.1.122, 1.1.1.316 | pms:KNP414_04626 | -
L-Gulono-1,4-lactone lactonohydrolase | L-Gulonolactone + H2O <=> Gulonate + H+ | cytosol | 3.1.1.17, 3.1.1.25 | lyg:C1N55_02070 | -

Genes: ocn:CUC15_17000, sscu:CEP64_10720, spsy:AZE41_09665, sscu:CEP64_01130, pih:UB51_09680, sscu:CEP64_10725, bcir:C2I06_15950, dpm:FNV33_02195, sscu:CEP64_10730, sscu:CEP64_01135, stb:SGPB_1907, sscu:CEP64_02765, sscu:CEP64_01055, sscu:CEP64_03375, sld:T261_0279, pms:KNP414_04626, aar:Acear_0951, lyg:C1N55_02070